16bestgem Nannochloropsis gaditana, a genome-scale metabolic model of Microchloropsis gaditana: subsystems with one or two reactions (part 3 of 8)

spermidine biosynthesis II
- L-aspartate 4-semialdehyde + phosphate + NADP+ <=> L-aspartyl-4-phosphate + NADPH + H+ in the cytosol. aspartate-semialdehyde dehydrogenase, encoded by Naga_100189g5 and Naga_100022g34.
- L-aspartate + ATP => L-aspartyl-4-phosphate + ADP in the cytosol. aspartate kinase, encoded by (Naga_100001g91) or (Naga_100004g167) or (Naga_100082g7) or (Naga_100253g6).

3-dehydroquinate biosynthesis II (archaea)
- L-aspartate 4-semialdehyde + phosphate + NADP+ <=> L-aspartyl-4-phosphate + NADPH + H+ in the cytosol. aspartate-semialdehyde dehydrogenase, encoded by Naga_100189g5 and Naga_100022g34.
- L-aspartate + ATP => L-aspartyl-4-phosphate + ADP in the cytosol. aspartate kinase, encoded by (Naga_100001g91) or (Naga_100004g167) or (Naga_100082g7) or (Naga_100253g6).

L-methionine biosynthesis IV
- L-aspartate 4-semialdehyde + phosphate + NADP+ <=> L-aspartyl-4-phosphate + NADPH + H+ in the cytosol. aspartate-semialdehyde dehydrogenase, encoded by Naga_100189g5 and Naga_100022g34.
- L-aspartate + ATP => L-aspartyl-4-phosphate + ADP in the cytosol. aspartate kinase, encoded by (Naga_100001g91) or (Naga_100004g167) or (Naga_100082g7) or (Naga_100253g6).

norspermidine biosynthesis
- L-aspartate 4-semialdehyde + phosphate + NADP+ <=> L-aspartyl-4-phosphate + NADPH + H+ in the cytosol. aspartate-semialdehyde dehydrogenase, encoded by Naga_100189g5 and Naga_100022g34.
- L-aspartate + ATP => L-aspartyl-4-phosphate + ADP in the cytosol. aspartate kinase, encoded by (Naga_100001g91) or (Naga_100004g167) or (Naga_100082g7) or (Naga_100253g6).

cremeomycin biosynthesis
- L-aspartate 4-semialdehyde + phosphate + NADP+ <=> L-aspartyl-4-phosphate + NADPH + H+ in the cytosol. aspartate-semialdehyde dehydrogenase, encoded by Naga_100189g5 and Naga_100022g34.
- L-aspartate + ATP => L-aspartyl-4-phosphate + ADP in the cytosol. aspartate kinase, encoded by (Naga_100001g91) or (Naga_100004g167) or (Naga_100082g7) or (Naga_100253g6).

acetyl-CoA biosynthesis III (from citrate)
- citrate + CoA + ATP => oxaloacetate + acetyl-CoA + phosphate + ADP in the cytosol. atp-citrate synthase, encoded by Naga_100024g24.

ATP biosynthesis
- ATP [cytosol] + H2O [cytosol] + 3 H+ [cytosol] <=> ADP [cytosol] + phosphate [cytosol] + 4 H+ [extracellular]. atp synthase subunit 5, encoded by (Naga_100023g60) or (Naga_100003g103) or (atpB [Naga_1Chloroplast15] and Naga_100016g24) or (Naga_100007g12) or (Naga_100016g24) or (atpH [Naga_1Chloroplast96]) or (atpB [Naga_1Chloroplast15]) or (Naga_100038g29) or (atp9 [Naga_1Mitochondrion20]) or (atp6 [Naga_1Mitochondrion9]) or (atpI [Naga_1Chloroplast40]) or (Naga_100002g55) or (atp1 [Naga_1Mitochondrion2]) or (Naga_100099g7) or (Naga_101273g1) or (Naga_101191g1) or (atpA [Naga_1Chloroplast11]) or (Naga_100008g4) or (Naga_100066g9) or (Naga_100011g39) or (Naga_100050g11) or (Naga_101732g1) or (atpA [Naga_1Chloroplast11] and atp1 [Naga_1Mitochondrion2]) or (Naga_100113g20) or (Naga_100342g7 and Naga_103249g1) or (Naga_100031g1) or (Naga_101667g1 and Naga_100353g1) or (Naga_1Chloroplast56) or (Naga_100477g3).

choline degradation I
- choline + an oxidized electron carrier <=> betaine aldehyde + a reduced two electron carrier in the cytosol. Choline dehydrogenase, encoded by (Naga_100040g2 and Naga_100225g10) or (Naga_100105g4) or (Naga_100225g10) or (Naga_101331g1) or (Naga_100004g95) or (Naga_100040g2).
- betaine aldehyde + NAD+ + H2O <=> 2 H+ + glycine betaine + NADH in the cytosol. p-cumic alcohol:NAD+ oxidoreductase, encoded by Naga_100233g6 and Naga_100048g7 and Naga_100034g16.

glycine betaine biosynthesis III (plants)
- betaine aldehyde + NAD+ + H2O <=> 2 H+ + glycine betaine + NADH in the cytosol. p-cumic alcohol:NAD+ oxidoreductase, encoded by Naga_100233g6 and Naga_100048g7 and Naga_100034g16.
- choline + dioxygen + 2 a reduced ferredoxin [iron-sulfur] cluster + 2 H+ => betaine aldehyde hydrate + H2O + 2 an oxidized ferredoxin [iron-sulfur] cluster in the cytosol. choline monooxygenase, encoded by Naga_100113g3.

choline degradation IV
- betaine aldehyde + NAD+ + H2O <=> 2 H+ + glycine betaine + NADH in the cytosol. p-cumic alcohol:NAD+ oxidoreductase, encoded by Naga_100233g6 and Naga_100048g7 and Naga_100034g16.

glycine betaine biosynthesis I (Gram-negative bacteria)
- choline + an oxidized electron carrier <=> betaine aldehyde + a reduced two electron carrier in the cytosol. Choline dehydrogenase, encoded by (Naga_100040g2 and Naga_100225g10) or (Naga_100105g4) or (Naga_100225g10) or (Naga_101331g1) or (Naga_100004g95) or (Naga_100040g2).
- betaine aldehyde + NAD+ + H2O <=> 2 H+ + glycine betaine + NADH in the cytosol. p-cumic alcohol:NAD+ oxidoreductase, encoded by Naga_100233g6 and Naga_100048g7 and Naga_100034g16.

glycine betaine biosynthesis II (Gram-positive bacteria)
- betaine aldehyde + NAD+ + H2O <=> 2 H+ + glycine betaine + NADH in the cytosol. p-cumic alcohol:NAD+ oxidoreductase, encoded by Naga_100233g6 and Naga_100048g7 and Naga_100034g16.

beta-D-glucuronide and D-glucuronate degradation
- a β-D-glucuronoside + H2O => D-glucopyranuronate + an alcohol in the cytosol. beta-D-glucuronoside glucuronosohydrolase, encoded by Naga_100068g13.

uracil degradation I (reductive)
- H2O + 5,6-dihydrouracil <=> H+ + 3-ureidopropanoate in the cytosol. 5,6-Dihydrouracil amidohydrolase, encoded by Naga_100037g13.
- 3-ureidopropanoate + H2O + 2 H+ => β-alanine + ammonium + CO2 in the cytosol. N-Carbamoyl-beta-alanine amidohydrolase, encoded by Naga_100008g12.

L-isoleucine degradation II
- L-isoleucine + 2-oxoglutarate <=> L-glutamate + (3S)-3-methyl-2-oxopentanoate in the cytosol. branched-chain-amino-acid aminotransferase, encoded by (Naga_100516g1) or (Naga_100158g12).

PWY-8184
- L-isoleucine + 2-oxoglutarate <=> L-glutamate + (3S)-3-methyl-2-oxopentanoate in the cytosol. branched-chain-amino-acid aminotransferase, encoded by (Naga_100516g1) or (Naga_100158g12).

L-isoleucine biosynthesis V
- L-isoleucine + 2-oxoglutarate <=> L-glutamate + (3S)-3-methyl-2-oxopentanoate in the cytosol. branched-chain-amino-acid aminotransferase, encoded by (Naga_100516g1) or (Naga_100158g12).
- CoA + ATP + 2-methylbutanoate => diphosphate + AMP + (2S)-2-methylbutanoyl-CoA in the cytosol. acetyl-coenzyme a synthetase, encoded by (Naga_100028g54 and Naga_100405g2) or (Naga_104758g1 and Naga_102092g1 and Naga_100245g4) or (Naga_100315g4 and Naga_101364g2).

L-leucine degradation IV (Stickland reaction)
- L-leucine + 2-oxoglutarate <=> L-glutamate + 4-methyl-2-oxopentanoate in the cytosol. branched-chain-amino-acid aminotransferase, encoded by (Naga_100158g12) or (Naga_100516g1).

L-leucine degradation V (oxidative Stickland reaction)
- L-leucine + 2-oxoglutarate <=> L-glutamate + 4-methyl-2-oxopentanoate in the cytosol. branched-chain-amino-acid aminotransferase, encoded by (Naga_100158g12) or (Naga_100516g1).

L-leucine degradation III
- L-leucine + 2-oxoglutarate <=> L-glutamate + 4-methyl-2-oxopentanoate in the cytosol. branched-chain-amino-acid aminotransferase, encoded by (Naga_100158g12) or (Naga_100516g1).

L-valine degradation III (oxidative Stickland reaction)
- L-valine + 2-oxoglutarate <=> L-glutamate + 3-methyl-2-oxobutanoate in the cytosol. branched-chain-amino-acid aminotransferase, encoded by (Naga_100158g12) or (Naga_100516g1).

L-valine degradation II
- L-valine + 2-oxoglutarate <=> L-glutamate + 3-methyl-2-oxobutanoate in the cytosol. branched-chain-amino-acid aminotransferase, encoded by (Naga_100158g12) or (Naga_100516g1).

L-alanine biosynthesis I
- L-valine + 2-oxoglutarate <=> L-glutamate + 3-methyl-2-oxobutanoate in the cytosol. branched-chain-amino-acid aminotransferase, encoded by (Naga_100158g12) or (Naga_100516g1).

3-chlorocatechol degradation II (ortho)
- cis-dienelactone + H2O => 2-maleylacetate + H+ in the cytosol. 4-Carboxymethylenebut-2-en-4-olide lactonohydrolase, encoded by (Naga_100032g26) or (Naga_100779g1).
- 2-maleylacetate + NAD(P)H + H+ => 3-oxoadipate + NAD(P)+ in the cytosol. maleylacetate reductase, encoded by Naga_100021g28.

4-chlorocatechol degradation
- cis-dienelactone + H2O => 2-maleylacetate + H+ in the cytosol. 4-Carboxymethylenebut-2-en-4-olide lactonohydrolase, encoded by (Naga_100032g26) or (Naga_100779g1).
- 2-maleylacetate + NAD(P)H + H+ => 3-oxoadipate + NAD(P)+ in the cytosol. maleylacetate reductase, encoded by Naga_100021g28.

carnosine biosynthesis
- β-alanine + L-histidine + ATP => H+ + carnosine + ADP + phosphate in the cytosol. L-histidine:beta-alanine ligase (ADP-forming), encoded by (Naga_100001g134 and Naga_100004g33) or (Naga_100079g2) or (Naga_100004g33) or (Naga_100001g134) or (Naga_100079g2 and Naga_100053g29).

superoxide radicals degradation
- 2 hydrogen peroxide => 2 H2O + dioxygen in the cytosol. catalase, encoded by (Naga_100165g15) or (Naga_100106g22) or (Naga_100061g25).
- 2 superoxide + 2 H+ => hydrogen peroxide + dioxygen in the cytosol. superoxide dismutase, encoded by (Naga_100558g2 and Naga_100051g29) or (Naga_100653g3) or (Naga_100010g51) or (Naga_100051g29) or (Naga_100558g2) or (Naga_100104g11).

methanol oxidation to formaldehyde IV
- 2 hydrogen peroxide => 2 H2O + dioxygen in the cytosol. catalase, encoded by (Naga_100165g15) or (Naga_100106g22) or (Naga_100061g25).

CDP-diacylglycerol biosynthesis II
- CTP + a phosphatidate + H+ => a CDP-diacylglycerol + diphosphate in the cytosol. phosphatidate cytidylyltransferase, encoded by (Naga_100001g200) or (Naga_100008g58) or (Naga_100003g10) or (Naga_100106g17) or (Naga_100056g35) or (Naga_100819g2) or (Naga_100008g57) or (Naga_100002g146).

CDP-diacylglycerol biosynthesis III
- CTP + a phosphatidate + H+ => a CDP-diacylglycerol + diphosphate in the cytosol. phosphatidate cytidylyltransferase, encoded by (Naga_100001g200) or (Naga_100008g58) or (Naga_100003g10) or (Naga_100106g17) or (Naga_100056g35) or (Naga_100819g2) or (Naga_100008g57) or (Naga_100002g146).

CMP phosphorylation
- ATP + CMP <=> ADP + CDP in the cytosol. ATP:CMP phosphotransferase, encoded by (Naga_102459g1) or (Naga_100006g100).
- ATP + CDP => ADP + CTP in the cytosol. nucleoside diphosphate kinase, encoded by (Naga_100034g6) or (Naga_102459g1) or (Naga_100273g9) or (Naga_100001g189) or (Naga_100108g10) or (Naga_100002g130) or (Naga_100036g3) or (Naga_100034g6 and Naga_100108g10) or (Naga_100007g91).

cellulose biosynthesis
- UDP-α-D-glucose + cellulose => cellulose + UDP in the cytosol. CELLULOSE-SYNTHASE-UDP-FORMING-RXN, encoded by (Naga_100038g33) or (Naga_100049g27 and Naga_100079g22) or (Naga_100369g4).

bacilysin biosynthesis
- chorismate <=> prephenate in the cytosol. chorismate mutase, encoded by Naga_100112g11.

salinosporamide A biosynthesis
- chorismate <=> prephenate in the cytosol. chorismate mutase, encoded by Naga_100112g11.

citrate degradation
- a citryl-holo [citrate lyase acyl-carrier protein] => oxaloacetate + an acetyl-holo [citrate lyase acyl-carrier protein] + H+ in the cytosol. citrate lyase beta subunit, encoded by Naga_102693g1.

PWY-8028
- (3S)-2,3-epoxy-2,3-dihydrosqualene => cycloartenol in the cytosol. cycloartenol synthase, encoded by (Naga_100315g4 and Naga_101364g2) or (Naga_101364g2) or (Naga_100315g4).

mangrove triterpenoid biosynthesis
- (3S)-2,3-epoxy-2,3-dihydrosqualene => cycloartenol in the cytosol. cycloartenol synthase, encoded by (Naga_100315g4 and Naga_101364g2) or (Naga_101364g2) or (Naga_100315g4).

L-cysteine biosynthesis III (from L-homocysteine)
- L-serine + L-homocysteine <=> L-cystathionine + H2O in the cytosol. cystathionine beta-synthase, encoded by (Naga_100014g14) or (Naga_101130g2).
- L-cystathionine + H2O => L-cysteine + 2-oxobutanoate + ammonium in the cytosol. cystathionine gamma-lyase, encoded by (Naga_100004g140) or (Naga_100059g29) or (Naga_100002g102) or (Naga_100535g3).

taurine biosynthesis II
- dioxygen + cysteamine => H+ + hypotaurine in the cytosol. Cysteamine:oxygen oxidoreductase, encoded by Naga_100139g5.
- (R)-4'-phosphopantothenate + L-cysteine + ATP => H+ + (R)-4'-phosphopantothenoyl-L-cysteine + diphosphate + AMP in the cytosol. (R)-4'-Phosphopantothenate:L-cysteine ligase, encoded by (Naga_100027g32) or (Naga_100013g62).

taurine biosynthesis I
- dioxygen + L-cysteine => H+ + 3-sulfino-L-alanine in the cytosol. cysteine dioxygenase, encoded by Naga_100188g9.
- H2O + NAD+ + 3-sulfino-L-alanine => L-cysteate + NADH + H+ in the cytosol. rxn01758, no gene assigned.

L-cysteine degradation I
- dioxygen + L-cysteine => H+ + 3-sulfino-L-alanine in the cytosol. cysteine dioxygenase, encoded by Naga_100188g9.

pyrimidine ribonucleosides salvage III
- cytosine + H2O + H+ => uracil + ammonium in the cytosol. cytosine deaminase, encoded by (Naga_100108g12) or (Naga_100062g10 and Naga_100013g20) or (Naga_100062g10).

pyrimidine nucleobases salvage II
- cytosine + H2O + H+ => uracil + ammonium in the cytosol. cytosine deaminase, encoded by (Naga_100108g12) or (Naga_100062g10 and Naga_100013g20) or (Naga_100062g10).

pyrimidine deoxyribonucleosides salvage
- H+ + H2O + 2'-deoxycytidine => 2'-deoxyuridine + ammonium in the cytosol. Deoxycytidine aminohydrolase, encoded by Naga_100025g50.
- a 5,10-methylenetetrahydrofolate + dUMP => dTMP + a 7,8-dihydrofolate in the cytosol. thymidylate synthase, encoded by (Naga_100093g19) or (Naga_100129g12) or (Naga_100047g14) or (Naga_100065g11) or (Naga_100741g2) or (Naga_100004g53) or (Naga_100031g35) or (Naga_101645g1).

pyrimidine deoxyribonucleosides degradation
- H+ + H2O + 2'-deoxycytidine => 2'-deoxyuridine + ammonium in the cytosol. Deoxycytidine aminohydrolase, encoded by Naga_100025g50.
- 2'-deoxyuridine + phosphate <=> 2-deoxy-α-D-ribose 1-phosphate + uracil in the cytosol. uridine phosphorylase, encoded by Naga_100017g81.

pyrimidine ribonucleosides salvage II
- H+ + H2O + cytidine => uridine + ammonium in the cytosol. Cytidine aminohydrolase, encoded by Naga_100025g50.
- uridine + H2O => D-ribofuranose + uracil in the cytosol. inosine-uridine preferring nucleoside hydrolase, encoded by Naga_100004g71.

pyrimidine ribonucleosides degradation
- H+ + H2O + cytidine => uridine + ammonium in the cytosol. Cytidine aminohydrolase, encoded by Naga_100025g50.
- phosphate + uridine <=> α-D-ribose-1-phosphate + uracil in the cytosol. uridine phosphorylase, encoded by Naga_100017g81.

arsenite oxidation I (respiratory)
- 8 H+ [cytosol] + dioxygen [cytosol] + 4 a reduced c-type cytochrome [extracellular] => 4 H+ [extracellular] + 2 H2O [cytosol] + 4 an oxidized c-type cytochrome [extracellular]. cytochrome c oxidase subunit I, encoded by (Naga_100008g44) or (Naga_100027g31) or (cox2 [Naga_1Mitochondrion24]) or (cox3 [Naga_1Mitochondrion29]) or (Naga_100807g6) or (cox1 [Naga_1Mitochondrion7] and cox1 [Naga_1Mitochondrion25]) or (Naga_100001g147).

arsenite to oxygen electron transfer (via azurin)
- 8 H+ [cytosol] + dioxygen [cytosol] + 4 a reduced c-type cytochrome [extracellular] => 4 H+ [extracellular] + 2 H2O [cytosol] + 4 an oxidized c-type cytochrome [extracellular]. cytochrome c oxidase subunit I, encoded by (Naga_100008g44) or (Naga_100027g31) or (cox2 [Naga_1Mitochondrion24]) or (cox3 [Naga_1Mitochondrion29]) or (Naga_100807g6) or (cox1 [Naga_1Mitochondrion7] and cox1 [Naga_1Mitochondrion25]) or (Naga_100001g147).

methylglyoxal degradation VI
- (R)-lactaldehyde + NAD+ <=> methylglyoxal + NADH + H+ in the cytosol. (R)-Lactaldehyde:NAD+ oxidoreductase, encoded by Naga_100049g35.
- (R)-lactate + 2 an oxidized c-type cytochrome => pyruvate + 2 a reduced c-type cytochrome + 2 H+ in the cytosol. (R)-lactate:ferricytochrome-c 2-oxidoreductase, encoded by (Naga_100032g45) or (Naga_100082g16) or (Naga_100122g14).

D-arabinose degradation II
- D-ribulose + ATP => H+ + ADP + D-ribulose 5-phosphate in the cytosol. carbohydrate kinase fggy, encoded by (Naga_100485g2) or (Naga_100204g4) or (Naga_100001g54).

D-arabinose degradation V
- D-ribulose + ATP => H+ + ADP + D-ribulose 5-phosphate in the cytosol. carbohydrate kinase fggy, encoded by (Naga_100485g2) or (Naga_100204g4) or (Naga_100001g54).

ribitol degradation
- D-ribulose + ATP => H+ + ADP + D-ribulose 5-phosphate in the cytosol. carbohydrate kinase fggy, encoded by (Naga_100485g2) or (Naga_100204g4) or (Naga_100001g54).

xylitol degradation
- xylitol + NAD+ <=> D-xylulose + NADH + H+ in the cytosol. Xylitol:NAD+ 2-oxidoreductase (D-xylulose-forming), encoded by Naga_100057g10.
- D-xylulose + ATP => H+ + D-xylulose 5-phosphate + ADP in the cytosol. ATP:D-xylulose 5-phosphotransferase, encoded by (Naga_100051g9) or (Naga_100042g15).

purine deoxyribonucleosides salvage
- ATP + dADP => ADP + dATP in the cytosol. nucleoside diphosphate kinase, encoded by (Naga_100002g130) or (Naga_100001g189) or (Naga_100036g3) or (Naga_100034g6) or (Naga_100108g10) or (Naga_102459g1) or (Naga_100273g9) or (Naga_100034g6 and Naga_100108g10) or (Naga_100007g91).
- ATP + dGDP => ADP + dGTP in the cytosol. nucleoside diphosphate kinase, encoded by (Naga_100034g6) or (Naga_102459g1) or (Naga_100273g9) or (Naga_100001g189) or (Naga_100036g3) or (Naga_100002g130) or (Naga_100108g10) or (Naga_100034g6 and Naga_100108g10) or (Naga_100007g91).

biotin biosynthesis from 8-amino-7-oxononanoate I
- S-adenosyl-L-methionine + (8S)-8-amino-7-oxononanoate <=> S-adenosyl-4-methylsulfanyl-2-oxobutanoate + (7R,8S)-diaminononanoate in the cytosol. S-Adenosyl-L-methionine:8-amino-7-oxononanoate aminotransferase, encoded by (Naga_100010g64) or (Naga_100101g1) or (Naga_100042g37).
- (7R,8S)-diaminononanoate + CO2 + ATP => dethiobiotin + phosphate + ADP + 3 H+ in the cytosol. 7,8-Diaminononanoate:carbon-dioxide cyclo-ligase, encoded by (Naga_100010g64) or (Naga_100101g1) or (Naga_100042g37).

CMP-8-amino-3,8-dideoxy-D-manno-octulosonate biosynthesis
- aldehydo-D-arabinose 5-phosphate <=> D-ribulose 5-phosphate in the cytosol. arabinose 5-phosphate isomerase, encoded by Naga_100051g33.

CMP-3-deoxy-D-manno-octulosonate biosynthesis
- aldehydo-D-arabinose 5-phosphate <=> D-ribulose 5-phosphate in the cytosol. arabinose 5-phosphate isomerase, encoded by Naga_100051g33.

D-galactonate degradation
- 2-dehydro-3-deoxy-D-galactonate 6-phosphate <=> D-glyceraldehyde 3-phosphate + pyruvate in the cytosol. 2-Dehydro-3-deoxy-D-galactonate-6-phosphate, encoded by Naga_100268g11.
- D-galactonate => H2O + 2-dehydro-3-deoxy-D-galactonate in the cytosol. D-Galactonate hydro-lyase, encoded by Naga_102557g1.

L-glucose degradation
- 2-dehydro-3-deoxy-D-galactonate 6-phosphate <=> D-glyceraldehyde 3-phosphate + pyruvate in the cytosol. 2-Dehydro-3-deoxy-D-galactonate-6-phosphate, encoded by Naga_100268g11.

hypusine biosynthesis
- an [eIF5A-precursor]-deoxyhypusine + dioxygen + a reduced two electron carrier => an [eIF5A]-hypusine + H2O + an oxidized electron carrier in the cytosol. deoxyhypusine dioxygenase, encoded by (Naga_100392g1) or (Naga_100001g89) or (Naga_100728g2).

biotin biosynthesis from 8-amino-7-oxononanoate II
- (7R,8S)-diaminononanoate + CO2 + ATP => dethiobiotin + phosphate + ADP + 3 H+ in the cytosol. 7,8-Diaminononanoate:carbon-dioxide cyclo-ligase, encoded by (Naga_100010g64) or (Naga_100101g1) or (Naga_100042g37).

guanosine deoxyribonucleotides de novo biosynthesis I
- GDP + a reduced thioredoxin => dGDP + an oxidized thioredoxin + H2O in the cytosol. ribonucleoside-diphosphate reductase large subunit, encoded by (Naga_100034g6) or (Naga_100108g10) or (Naga_100060g30) or (Naga_100133g14) or (Naga_100503g1) or (Naga_100034g6 and Naga_100108g10).
- ATP + dGDP => ADP + dGTP in the cytosol. nucleoside diphosphate kinase, encoded by (Naga_100034g6) or (Naga_102459g1) or (Naga_100273g9) or (Naga_100001g189) or (Naga_100036g3) or (Naga_100002g130) or (Naga_100108g10) or (Naga_100034g6 and Naga_100108g10) or (Naga_100007g91).

sophorosyloxydocosanoate deacetylation
- 13-sophorosyloxydocosanoate 6',6''-diacetate + H2O => H+ + 13-[O(2')-β-D-glucopyranosyl-β-D-glucopyranosyloxy]docosanoate O(6'')-acetate + acetate in the cytosol. 13-sophorosyloxydocosanoate 6',6''-diacetate-esterase, encoded by (Naga_100875g2) or (Naga_100717g1 and Naga_100929g1).
- 13-[O(2')-β-D-glucopyranosyl-β-D-glucopyranosyloxy]docosanoate O(6'')-acetate + H2O => H+ + sophorosyloxydocosanoate + acetate in the cytosol. 13-[O(2')-β-D-glucopyranosyl-β-D-glucopyranosyloxy]docosanoate O(6'')-acetate-esterase, encoded by (Naga_100875g2) or (Naga_100717g1 and Naga_100929g1).

leucopelargonidin and leucocyanidin biosynthesis
- (+)-dihydrokaempferol + NADPH + H+ => (2R,3S,4S)-leucopelargonidin + NADP+ in the cytosol. dihydrokaempferol 4-reductase, encoded by Naga_100058g21 and Naga_101246g1 and Naga_100008g75 and Naga_102087g1.
- (+)-taxifolin + NADPH + 2 H+ => (2R,3S,4S)-leucocyanidin + NADP+ in the cytosol. dihydrokaempferol 4-reductase, encoded by Naga_100058g21 and Naga_101246g1 and Naga_100008g75 and Naga_102087g1.

vancomycin resistance I
- (R)-lactate + NAD+ <=> pyruvate + NADH + H+ in the cytosol. d-lactate dehydrogenase, encoded by (Naga_100083g18) or (Naga_100082g16) or (Naga_100154g1) or (Naga_101636g1) or (Naga_100032g45).

PWY-8274
- (R)-lactate + NAD+ <=> pyruvate + NADH + H+ in the cytosol. d-lactate dehydrogenase, encoded by (Naga_100083g18) or (Naga_100082g16) or (Naga_100154g1) or (Naga_101636g1) or (Naga_100032g45).

superpathway of adenosylcobalamin salvage from cobinamide II
- β-nicotinate D-ribonucleotide + 5,6-dimethylbenzimidazole => α-ribazole 5'-phosphate + nicotinate + H+ in the cytosol. nicotinate-nucleotide--dimethylbenzimidazole phosphoribosyltransferase, encoded by Naga_100207g8.

superpathway of adenosylcobalamin salvage from cobinamide I
- β-nicotinate D-ribonucleotide + 5,6-dimethylbenzimidazole => α-ribazole 5'-phosphate + nicotinate + H+ in the cytosol. nicotinate-nucleotide--dimethylbenzimidazole phosphoribosyltransferase, encoded by Naga_100207g8.

adenosylcobalamin biosynthesis from adenosylcobinamide-GDP I
- β-nicotinate D-ribonucleotide + 5,6-dimethylbenzimidazole => α-ribazole 5'-phosphate + nicotinate + H+ in the cytosol. nicotinate-nucleotide--dimethylbenzimidazole phosphoribosyltransferase, encoded by Naga_100207g8.

dolichol and dolichyl phosphate biosynthesis
- a dolichol + CTP => a dolichyl phosphate + CDP + H+ in the cytosol. dolichol kinase, encoded by Naga_100552g4.

eumelanin biosynthesis
- L-dopachrome => 5,6-dihydroxyindole-2-carboxylate in the cytosol. L-Dopachrome delta7-delta2-isomerase, encoded by Naga_100122g2.
- H+ + L-dopachrome => 5,6-dihydroxyindole + CO2 in the cytosol. L-Dopachrome:oxygen oxidoreductase, no gene assigned.

dTDP-L-daunosamine biosynthesis
- dTDP-α-D-glucose => dTDP-4-dehydro-6-deoxy-α-D-glucopyranose + H2O in the cytosol. dTDP-glucose 4,6-dehydratase, encoded by (Naga_100199g4) or (Naga_100008g94 and Naga_100013g37) or (Naga_100248g1 and Naga_100982g2 and Naga_100002g174) or (Naga_100248g1) or (Naga_100063g17) or (Naga_100013g37) or (Naga_100008g94).
- dTDP-4-dehydro-6-deoxy-α-D-glucopyranose => dTDP-4-dehydro-β-L-rhamnose in the cytosol. dTDP-4-dehydro-6-deoxy-D-glucose 3,5-epimerase, encoded by Naga_100199g4.

dTDP-4-O-demethyl-beta-L-noviose biosynthesis
- dTDP-α-D-glucose => dTDP-4-dehydro-6-deoxy-α-D-glucopyranose + H2O in the cytosol. dTDP-glucose 4,6-dehydratase, encoded by (Naga_100199g4) or (Naga_100008g94 and Naga_100013g37) or (Naga_100248g1 and Naga_100982g2 and Naga_100002g174) or (Naga_100248g1) or (Naga_100063g17) or (Naga_100013g37) or (Naga_100008g94).
- dTDP-4-dehydro-6-deoxy-α-D-glucopyranose => dTDP-4-dehydro-β-L-rhamnose in the cytosol. dTDP-4-dehydro-6-deoxy-D-glucose 3,5-epimerase, encoded by Naga_100199g4.

dTDP-L-olivose biosynthesis
- dTDP-α-D-glucose => dTDP-4-dehydro-6-deoxy-α-D-glucopyranose + H2O in the cytosol. dTDP-glucose 4,6-dehydratase, encoded by (Naga_100199g4) or (Naga_100008g94 and Naga_100013g37) or (Naga_100248g1 and Naga_100982g2 and Naga_100002g174) or (Naga_100248g1) or (Naga_100063g17) or (Naga_100013g37) or (Naga_100008g94).

dTDP-D-beta-fucofuranose biosynthesis
- dTDP-α-D-glucose => dTDP-4-dehydro-6-deoxy-α-D-glucopyranose + H2O in the cytosol. dTDP-glucose 4,6-dehydratase, encoded by (Naga_100199g4) or (Naga_100008g94 and Naga_100013g37) or (Naga_100248g1 and Naga_100982g2 and Naga_100002g174) or (Naga_100248g1) or (Naga_100063g17) or (Naga_100013g37) or (Naga_100008g94).

dTDP-D-ravidosamine and dTDP-4-acetyl-D-ravidosamine biosynthesis
- dTDP-α-D-glucose => dTDP-4-dehydro-6-deoxy-α-D-glucopyranose + H2O in the cytosol. dTDP-glucose 4,6-dehydratase, encoded by (Naga_100199g4) or (Naga_100008g94 and Naga_100013g37) or (Naga_100248g1 and Naga_100982g2 and Naga_100002g174) or (Naga_100248g1) or (Naga_100063g17) or (Naga_100013g37) or (Naga_100008g94).

dTDP-3-acetamido-3,6-dideoxy-alpha-D-glucose biosynthesis
- dTDP-α-D-glucose => dTDP-4-dehydro-6-deoxy-α-D-glucopyranose + H2O in the cytosol. dTDP-glucose 4,6-dehydratase, encoded by (Naga_100199g4) or (Naga_100008g94 and Naga_100013g37) or (Naga_100248g1 and Naga_100982g2 and Naga_100002g174) or (Naga_100248g1) or (Naga_100063g17) or (Naga_100013g37) or (Naga_100008g94).

dTDP-3-acetamido-alpha-D-fucose biosynthesis
- dTDP-α-D-glucose => dTDP-4-dehydro-6-deoxy-α-D-glucopyranose + H2O in the cytosol. dTDP-glucose 4,6-dehydratase, encoded by (Naga_100199g4) or (Naga_100008g94 and Naga_100013g37) or (Naga_100248g1 and Naga_100982g2 and Naga_100002g174) or (Naga_100248g1) or (Naga_100063g17) or (Naga_100013g37) or (Naga_100008g94).

dTDP-N-acetylthomosamine biosynthesis
- dTDP-α-D-glucose => dTDP-4-dehydro-6-deoxy-α-D-glucopyranose + H2O in the cytosol. dTDP-glucose 4,6-dehydratase, encoded by (Naga_100199g4) or (Naga_100008g94 and Naga_100013g37) or (Naga_100248g1 and Naga_100982g2 and Naga_100002g174) or (Naga_100248g1) or (Naga_100063g17) or (Naga_100013g37) or (Naga_100008g94).
- dTDP-4-amino-4,6-dideoxy-α-D-galactose + 2-oxoglutarate <=> dTDP-4-dehydro-6-deoxy-α-D-glucopyranose + L-glutamate in the cytosol. dTDP-4-amino-4,6-dideoxy-D-galactose:2-oxoglutarate aminotransferase, encoded by Naga_100014g75.

dTDP-D-desosamine biosynthesis
- dTDP-α-D-glucose => dTDP-4-dehydro-6-deoxy-α-D-glucopyranose + H2O in the cytosol. dTDP-glucose 4,6-dehydratase, encoded by (Naga_100199g4) or (Naga_100008g94 and Naga_100013g37) or (Naga_100248g1 and Naga_100982g2 and Naga_100002g174) or (Naga_100248g1) or (Naga_100063g17) or (Naga_100013g37) or (Naga_100008g94).

dTDP-D-olivose, dTDP-D-oliose and dTDP-D-mycarose biosynthesis
- dTDP-α-D-glucose => dTDP-4-dehydro-6-deoxy-α-D-glucopyranose + H2O in the cytosol. dTDP-glucose 4,6-dehydratase, encoded by (Naga_100199g4) or (Naga_100008g94 and Naga_100013g37) or (Naga_100248g1 and Naga_100982g2 and Naga_100002g174) or (Naga_100248g1) or (Naga_100063g17) or (Naga_100013g37) or (Naga_100008g94).

dTDP-L-megosamine biosynthesis
- dTDP-α-D-glucose => dTDP-4-dehydro-6-deoxy-α-D-glucopyranose + H2O in the cytosol. dTDP-glucose 4,6-dehydratase, encoded by (Naga_100199g4) or (Naga_100008g94 and Naga_100013g37) or (Naga_100248g1 and Naga_100982g2 and Naga_100002g174) or (Naga_100248g1) or (Naga_100063g17) or (Naga_100013g37) or (Naga_100008g94).

dTDP-6-deoxy-alpha-D-allose biosynthesis
- dTDP-α-D-glucose => dTDP-4-dehydro-6-deoxy-α-D-glucopyranose + H2O in the cytosol. dTDP-glucose 4,6-dehydratase, encoded by (Naga_100199g4) or (Naga_100008g94 and Naga_100013g37) or (Naga_100248g1 and Naga_100982g2 and Naga_100002g174) or (Naga_100248g1) or (Naga_100063g17) or (Naga_100013g37) or (Naga_100008g94).

dTDP-D-forosamine biosynthesis
- dTDP-α-D-glucose => dTDP-4-dehydro-6-deoxy-α-D-glucopyranose + H2O in the cytosol. dTDP-glucose 4,6-dehydratase, encoded by (Naga_100199g4) or (Naga_100008g94 and Naga_100013g37) or (Naga_100248g1 and Naga_100982g2 and Naga_100002g174) or (Naga_100248g1) or (Naga_100063g17) or (Naga_100013g37) or (Naga_100008g94).

dTDP-alpha-D-mycaminose biosynthesis
- dTDP-α-D-glucose => dTDP-4-dehydro-6-deoxy-α-D-glucopyranose + H2O in the cytosol. dTDP-glucose 4,6-dehydratase, encoded by (Naga_100199g4) or (Naga_100008g94 and Naga_100013g37) or (Naga_100248g1 and Naga_100982g2 and Naga_100002g174) or (Naga_100248g1) or (Naga_100063g17) or (Naga_100013g37) or (Naga_100008g94).

dTDP-beta-L-digitoxose biosynthesis
- dTDP-α-D-glucose => dTDP-4-dehydro-6-deoxy-α-D-glucopyranose + H2O in the cytosol. dTDP-glucose 4,6-dehydratase, encoded by (Naga_100199g4) or (Naga_100008g94 and Naga_100013g37) or (Naga_100248g1 and Naga_100982g2 and Naga_100002g174) or (Naga_100248g1) or (Naga_100063g17) or (Naga_100013g37) or (Naga_100008g94).

dTDP-L-mycarose biosynthesis
- dTDP-α-D-glucose => dTDP-4-dehydro-6-deoxy-α-D-glucopyranose + H2O in the cytosol. dTDP-glucose 4,6-dehydratase, encoded by (Naga_100199g4) or (Naga_100008g94 and Naga_100013g37) or (Naga_100248g1 and Naga_100982g2 and Naga_100002g174) or (Naga_100248g1) or (Naga_100063g17) or (Naga_100013g37) or (Naga_100008g94).

dTDP-beta-L-4-epi-vancosamine biosynthesis
- dTDP-α-D-glucose => dTDP-4-dehydro-6-deoxy-α-D-glucopyranose + H2O in the cytosol. dTDP-glucose 4,6-dehydratase, encoded by (Naga_100199g4) or (Naga_100008g94 and Naga_100013g37) or (Naga_100248g1 and Naga_100982g2 and Naga_100002g174) or (Naga_100248g1) or (Naga_100063g17) or (Naga_100013g37) or (Naga_100008g94).

dTDP-N-acetylviosamine biosynthesis
- dTDP-α-D-glucose => dTDP-4-dehydro-6-deoxy-α-D-glucopyranose + H2O in the cytosol. dTDP-glucose 4,6-dehydratase, encoded by (Naga_100199g4) or (Naga_100008g94 and Naga_100013g37) or (Naga_100248g1 and Naga_100982g2 and Naga_100002g174) or (Naga_100248g1) or (Naga_100063g17) or (Naga_100013g37) or (Naga_100008g94).

pyrimidine deoxyribonucleotides dephosphorylation
- dUTP + H2O => H+ + dUMP + diphosphate in the cytosol. dUTP nucleotidohydrolase, encoded by (Naga_100008g12) or (Naga_100021g56) or (Naga_100003g149) or (Naga_100081g5) or (Naga_100154g11) or (Naga_100232g8) or (Naga_100019g75) or (Naga_101506g1) or (Naga_100350g4) or (Naga_100063g25) or (Naga_100056g36) or (Naga_100051g15) or (Naga_100010g37) or (Naga_101093g2) or (Naga_100090g12) or (Naga_100320g2) or (Naga_100376g5) or (Naga_101093g2 and Naga_100051g15 and Naga_100003g149) or (Naga_100179g2) or (Naga_100001g66) or (Naga_100004g82).

thiazole component of thiamine diphosphate biosynthesis II
- H+ + pyruvate + D-glyceraldehyde 3-phosphate => 1-deoxy-D-xylulose 5-phosphate + CO2 in the cytosol. 1-deoxy-d-xylulose 5-phosphate synthase, encoded by (Naga_100001g128) or (Naga_100064g23) or (Naga_100091g14).
- 1-deoxy-D-xylulose 5-phosphate + 2-iminoacetate + a thiocarboxylated-[ThiS sulfur-carrier protein] => 2-[(2R,5Z)-2-carboxy-4-methylthiazol-5(2H)-ylidene]ethyl phosphate + 2 H2O + a [ThiS sulfur-carrier protein] in the cytosol. thiazole synthase, encoded by thiG [Naga_1Chloroplast36].

fatty acid beta-oxidation III (unsaturated, odd number)
- a (3Z)-alk-3-enoyl-CoA <=> a (2E)-2-enoyl-CoA in the cytosol. Acetylene-allene isomerase, encoded by (Naga_100006g32) or (Naga_100012g71) or (Naga_100268g10).

unsaturated, even numbered fatty acid beta-oxidation
- a (2E)-2-enoyl-CoA + H2O => a 2,3,4-saturated (3S)-3-hydroxyacyl-CoA in the cytosol. (3S)-3-hydroxyacyl-CoA hydro-lyase, encoded by (Naga_100066g18) or (Naga_100196g7) or (Naga_100466g3) or (Naga_100268g10) or (Naga_102524g1) or (Naga_100220g12) or (Naga_100012g71) or (Naga_100004g153) or (Naga_100196g7 and Naga_100267g8) or (Naga_100006g36) or (Naga_100267g8) or (Naga_100034g21) or (Naga_100001g38) or (Naga_100086g15).

enterobactin biosynthesis
- an apo-[EntB aryl-carrier protein] + CoA => a holo-[EntB aryl-carrier protein] + adenosine 3',5'-bisphosphate + H+ in the cytosol. 4-phosphopantetheinyl transferase entd, encoded by (Naga_100034g33 and Naga_100213g7) or (Naga_100067g13) or (Naga_100213g7) or (Naga_100034g33).
- an apo-[EntF L-seryl-carrier protein] + CoA => a holo-[EntF L-seryl-carrier protein] + adenosine 3',5'-bisphosphate + H+ in the cytosol. 4-phosphopantetheinyl transferase entd, encoded by (Naga_100034g33 and Naga_100213g7) or (Naga_100067g13) or (Naga_100213g7) or (Naga_100034g33).

estradiol biosynthesis I (via estrone)
- 17β-estradiol + NADP+ <=> estrone + NADPH + H+ in the cytosol. Estradiol-17beta:NAD+ 17-oxidoreductase, encoded by (Naga_100116g18) or (Naga_100005g68) or (Naga_100002g151 and Naga_100641g4 and Naga_100002g152) or (Naga_100004g168 and Naga_100044g17) or (Naga_100017g80 and Naga_100569g6) or (Naga_100011g89).

polyphosphate metabolism
- long chain polyphosphate + H2O => long chain polyphosphate + phosphate in the cytosol. Polyphosphate phosphohydrolase, encoded by (Naga_100005g17) or (Naga_100359g3).
- ATP + long chain polyphosphate <=> ADP + long chain polyphosphate in the cytosol. ATP:polyphosphate phosphotransferase, encoded by (Naga_100005g139 and Naga_100049g23 and Naga_100415g2) or (Naga_100004g122).

flavin biosynthesis IV (mammalian)
- ATP + riboflavin => FMN + ADP + H+ in the cytosol. riboflavin kinase, encoded by (Naga_100527g2) or (Naga_100022g30) or (Naga_100527g2 and Naga_100022g30) or (Naga_100491g3).
- FMN + ATP + H+ <=> FAD + diphosphate in the cytosol. fad synthetase, encoded by (Naga_100147g8) or (Naga_100022g30) or (Naga_100878g1 and Naga_100310g1) or (Naga_100527g2) or (Naga_100527g2 and Naga_100022g30) or (Naga_100491g3) or (Naga_100310g1) or (Naga_100878g1 and Naga_100310g1 and Naga_100147g8).

fusicoccin A biosynthesis
- (2E,6E)-farnesyl diphosphate + 3-methylbut-3-en-1-yl diphosphate => geranylgeranyl diphosphate + diphosphate in the cytosol. geranylgeranyl pyrophosphate synthase, encoded by (Naga_100002g113) or (Naga_100556g2) or (Naga_100093g4) or (Naga_100014g62) or (Naga_100014g71) or (Naga_100052g15).

ophiobolin F biosynthesis
- (2E,6E)-farnesyl diphosphate + 3-methylbut-3-en-1-yl diphosphate => geranylgeranyl diphosphate + diphosphate in the cytosol. geranylgeranyl pyrophosphate synthase, encoded by (Naga_100002g113) or (Naga_100556g2) or (Naga_100093g4) or (Naga_100014g62) or (Naga_100014g71) or (Naga_100052g15).

methyl phomopsenoate biosynthesis
- geranyl diphosphate + 3-methylbut-3-en-1-yl diphosphate => (2E,6E)-farnesyl diphosphate + diphosphate in the cytosol. farnesyl pyrophosphate synthase, encoded by (Naga_100019g42) or (Naga_100052g15) or (Naga_100002g113) or (Naga_100813g4).
- (2E,6E)-farnesyl diphosphate + 3-methylbut-3-en-1-yl diphosphate => geranylgeranyl diphosphate + diphosphate in the cytosol. geranylgeranyl pyrophosphate synthase, encoded by (Naga_100002g113) or (Naga_100556g2) or (Naga_100093g4) or (Naga_100014g62) or (Naga_100014g71) or (Naga_100052g15).

geranylgeranyl diphosphate biosynthesis
- (2E,6E)-farnesyl diphosphate + 3-methylbut-3-en-1-yl diphosphate => geranylgeranyl diphosphate + diphosphate in the cytosol. geranylgeranyl pyrophosphate synthase, encoded by (Naga_100002g113) or (Naga_100556g2) or (Naga_100093g4) or (Naga_100014g62) or (Naga_100014g71) or (Naga_100052g15).

brassicicene C biosynthesis
- (2E,6E)-farnesyl diphosphate + 3-methylbut-3-en-1-yl diphosphate => geranylgeranyl diphosphate + diphosphate in the cytosol. geranylgeranyl pyrophosphate synthase, encoded by (Naga_100002g113) or (Naga_100556g2) or (Naga_100093g4) or (Naga_100014g62) or (Naga_100014g71) or (Naga_100052g15).

paspaline biosynthesis
- (2E,6E)-farnesyl diphosphate + 3-methylbut-3-en-1-yl diphosphate => geranylgeranyl diphosphate + diphosphate in the cytosol. geranylgeranyl pyrophosphate synthase, encoded by (Naga_100002g113) or (Naga_100556g2) or (Naga_100093g4) or (Naga_100014g62) or (Naga_100014g71) or (Naga_100052g15).

plaunotol biosynthesis
- (2E,6E)-farnesyl diphosphate + 3-methylbut-3-en-1-yl diphosphate => geranylgeranyl diphosphate + diphosphate in the cytosol. geranylgeranyl pyrophosphate synthase, encoded by (Naga_100002g113) or (Naga_100556g2) or (Naga_100093g4) or (Naga_100014g62) or (Naga_100014g71) or (Naga_100052g15).

nitrate reduction VI (assimilatory)
- nitrite + 6 a reduced ferredoxin [iron-sulfur] cluster + 8 H+ => ammonium + 2 H2O + 6 an oxidized ferredoxin [iron-sulfur] cluster in the cytosol. ammonia:ferredoxin oxidoreductase, encoded by Naga_100852g1.

nitrate reduction II (assimilatory)
- H+ + nitrate + NADH => nitrite + H2O + NAD+ in the cytosol. NADH:nitrate oxidoreductase, encoded by (Naga_100699g1) or (Naga_100021g2) or (Naga_100012g75).
- nitrite + 6 a reduced ferredoxin [iron-sulfur] cluster + 8 H+ => ammonium + 2 H2O + 6 an oxidized ferredoxin [iron-sulfur] cluster in the cytosol. ammonia:ferredoxin oxidoreductase, encoded by Naga_100852g1.

iron reduction and absorption
- 2 a siderophore-bound Fe(III) + NADH => NAD+ + H+ + 2 a siderophore-bound Fe(II) in the cytosol. NADH:Fe2+ oxidoreductase, encoded by (Naga_100155g10) or (Naga_102229g1) or (Naga_100949g1).

formate to trimethylamine N-oxide electron transfer
- formate [extracellular] + a menaquinone [cytosol] + 2 H+ [cytosol] => a menaquinol [cytosol] + CO2 [extracellular] + H+ [extracellular]. formate dehydrogenase (menaquinone), encoded by Naga_100201g13.

formate to nitrite electron transfer
- formate [extracellular] + a menaquinone [cytosol] + 2 H+ [cytosol] => a menaquinol [cytosol] + CO2 [extracellular] + H+ [extracellular]. formate dehydrogenase (menaquinone), encoded by Naga_100201g13.
- a menaquinol [cytosol] + 2 an oxidized [NrfB protein] [extracellular] => a menaquinone [cytosol] + 2 a reduced [NrfB protein] [extracellular] + 2 H+ [extracellular]. menaquinol-cytochrome c reductase, encoded by (Naga_100191g15) or (petD [Naga_1Chloroplast57]) or (Naga_100021g47) or (Naga_100002g30) or (Naga_100003g161) or (Naga_100002g111) or (cob [Naga_1Mitochondrion28] and petB [Naga_1Chloroplast42] and petD [Naga_1Chloroplast57]) or (Naga_100089g7) or (Naga_100051g28).